DNA replication in Planococcus citreus

Class: Genetic information processing. Proteins placed by automatic annotation (unreviewed entries).

Member: ribonucleoside-diphosphate reductase (EC 1.17.4.1). Genes: DFR62_1531 (A0A497YJU0), DFR62_1530 (A0A497YJW5)
  a 2'-deoxyribonucleoside 5'-diphosphate + [thioredoxin]-disulfide + H2O = a ribonucleoside 5'-diphosphate + [thioredoxin]-dithiol [RHEA:23252]
